AMP biosynthesis via salvage pathway in Ruficoccus amylovorans

Class: Purine metabolism. Proteins placed by automatic annotation (unreviewed entries).

Sub-pathway: AMP from adenine
Step 1 of 1: adenine phosphoribosyltransferase (EC 2.4.2.7). Genes: apt (H5P28_07150, A0A842HEF4)
  AMP + diphosphate = 5-phospho-alpha-D-ribose 1-diphosphate + adenine [RHEA:16609]
